Organism: Streptomyces cadmiisoli. Proteins placed by automatic annotation (unreviewed entries).

Sub-pathway: alpha-ribazole from 5,6-dimethylbenzimidazole
Step 1 of 2: nicotinate-nucleotide--dimethylbenzimidazole phosphoribosyltransferase (EC 2.4.2.21). Genes: cobT (DN051_27530, A0A2Z4J4W3), cobT (DN051_30905, A0A2Z4J774)
  5,6-dimethylbenzimidazole + nicotinate beta-D-ribonucleotide = alpha-ribazole 5'-phosphate + nicotinate + H(+) [RHEA:11196]

Pathway: alpha-ribazole biosynthesis (nucleoside biosynthesis) in Streptomyces cadmiisoli.
